Vitamin B6 metabolism - Methanocella arvoryzae
KEGG pathway rci00750
Organism: Methanocella arvoryzae (Prokaryotes > Archaea > Methanobacteriota > Methanocella)
Genes are placed on KEGG's reference pathway by orthology. The organism may not use every step.
Class: Metabolism > Metabolism of cofactors and vitamins

Reactions
D-Ribose 5-phosphate + D-Glyceraldehyde 3-phosphate + L-Glutamine => Pyridoxal phosphate. D-Ribose 5-phosphate + D-Glyceraldehyde 3-phosphate + L-Glutamine <=> Pyridoxal phosphate + L-Glutamate + 3 H2O + Orthophosphate (R10089, EC 4.3.3.6). Catalysed by pyridoxal 5'-phosphate synthase pdxS subunit: pdxS (RRC68); pyridoxal 5'-phosphate synthase pdxT subunit: pdxT (LRC426).
O-Phospho-4-hydroxy-L-threonine => 4-Hydroxy-L-threonine. O-Phospho-4-hydroxy-L-threonine + H2O <=> 4-Hydroxy-L-threonine + Orthophosphate (R05086, EC 4.2.3.1). Catalysed by threonine synthase: thrC-3 (LRC583), thrC-1 (LRC376).

Modules complete in this genome
Pyridoxal phosphate biosynthesis, R5P + glyceraldehyde-3P + glutamine => pyridoxal-P (M00916)
